One subsystem of EMBL GEMs Muribacter muris Ackerman80 443D, a genome-scale metabolic model of Muribacter muris Ackerman80 443D: 28 reactions and 26 genes.
The model file names no subsystems; reactions are grouped by the subsystem or pathway that their identifiers have in BiGG, VMH, KEGG or MetaCyc, so a group may be only a fragment of its pathway.

reaction | equation | compartment | EC | gene rule | PMID
L-alanyl-gamma-L-glutamate peptidase | L-alanine-L-glutamate + H2O -> L-Alanine + L-Glutamate | cytosol | 3.4.13.18 | WP_047977570.1 | -
Murein D,D-endopeptidase (murein5px4p) (periplasm) | H2O + Two disacharide linked murein units, pentapeptide crosslinked tetrapeptide (A2pm->D-ala) (middle of chain) -> Two linked disacharide pentapeptide and tetrapeptide murein units (uncrosslinked, middle of chain) | periplasm | - | WP_047977298.1 or WP_047977914.1 | -
Murein D,D-endopeptidase (murein4px4px4p) (periplasm) | H2O + Three disacharide linked murein units (tetrapeptide crosslinked tetrapeptide (A2pm->D-ala) & tetrapeptide corsslinked tetrapeptide (A2pm->D-ala)) (middle of chain) -> Three disacharide linked murein units (tetrapeptide crosslinked tetrapeptide (A2pm->D-ala), one uncrosslinked tetrapaptide) (middle of chain) | periplasm | - | WP_047977298.1 or WP_047977914.1 | -
Murein lytic transglycosylase (murein4px4p4p) (periplasm) | Three disacharide linked murein units (tetrapeptide crosslinked tetrapeptide (A2pm->D-ala), one uncrosslinked tetrapaptide) (middle of chain) -> N-Acetyl-D-glucosamine(anhydrous)N-Acetylmuramyl-tetrapeptide + Two disacharide linked murein units, tetrapeptide corsslinked tetrapeptide (A2pm->D-ala) (middle of chain) | periplasm | - | WP_047976199.1 or WP_047976568.1 or WP_047977560.1 or WP_047977663.1 or WP_047977950.1 | -
N-Acetyl-D-glucosamine(anhydrous)N-Acetylmuramyl-tetrapeptide amidase (periplasm) | N-Acetyl-D-glucosamine(anhydrous)N-Acetylmuramyl-tetrapeptide + H2O -> L-alanine-D-glutamate-meso-2,6-diaminoheptanedioate-D-alanine + N-Acetyl-D-glucosamine(anhydrous)N-Acetylmuramic acid | periplasm | - | WP_047976871.1 | -
Tetrapeptide (LalaDgluMdapDala) transport via ABC system (periplasm) | ATP [cytosol] + H2O [cytosol] + L-alanine-D-glutamate-meso-2,6-diaminoheptanedioate-D-alanine [periplasm] -> L-alanine-D-glutamate-meso-2,6-diaminoheptanedioate-D-alanine [cytosol] + ADP [cytosol] + H+ [cytosol] + Phosphate [cytosol] | several | - | WP_047976408.1 and WP_047976409.1 and WP_047976410.1 and WP_047977136.1 and WP_047977137.1 | -
UDP-N-acetylmuramate:L-alanyl-gamma-D-glutamyl-meso-diaminopimelate-D-alanine ligase | L-alanine-D-glutamate-meso-2,6-diaminoheptanedioate-D-alanine + ATP + UDP-N-acetylmuramate -> ADP + H+ + Phosphate + UDP-N-acetylmuramoyl-L-alanyl-D-gamma-glutamyl-meso-2,6-diaminopimelate-D-alanine | cytosol | - | WP_047976327.1 | -
UDP-N-acetylmuramoyl-L-alanyl-D-gamma-glutamyl-meso-2,6-diaminopimelate-D-alanine L,D-carboxypeptidase | H2O + UDP-N-acetylmuramoyl-L-alanyl-D-gamma-glutamyl-meso-2,6-diaminopimelate-D-alanine -> D-Alanine + UDP-N-acetylmuramoyl-L-alanyl-D-gamma-glutamyl-meso-2,6-diaminopimelate | cytosol | - | - | -
GlcNAc-anhMurNAc transport in via proton symport (periplasm) | N-Acetyl-D-glucosamine(anhydrous)N-Acetylmuramic acid [periplasm] + H+ [periplasm] -> N-Acetyl-D-glucosamine(anhydrous)N-Acetylmuramic acid [cytosol] + H+ [cytosol] | several | - | WP_047977989.1 | -
N-Acetyl-D-glucosamine(anhydrous)N-Acetylmuramyl beta -1,4-N-acetylglucosaminidase | N-Acetyl-D-glucosamine(anhydrous)N-Acetylmuramic acid + H2O -> N-Acetyl-D-glucosamine + 1,6-anhydrous-N-Acetylmuramate | cytosol | - | WP_047975922.1 | -
N-acetylglucosamine kinase | N-Acetyl-D-glucosamine + ATP -> N-Acetyl-D-glucosamine 6-phosphate + ADP + H+ | cytosol | 2.7.1.59 | WP_047977013.1 | -
1,6-anhydrous-N-Acetylmuramate kinase | 1,6-anhydrous-N-Acetylmuramate + ATP + H2O -> N-acetylmuramate 6-phosphate + ADP + H+ | cytosol | - | WP_047976363.1 | -
GlcNAc-anhMurNAc tetrapeptide transport in via proton symport (periplasm) | N-Acetyl-D-glucosamine(anhydrous)N-Acetylmuramyl-tetrapeptide [periplasm] + H+ [periplasm] -> N-Acetyl-D-glucosamine(anhydrous)N-Acetylmuramyl-tetrapeptide [cytosol] + H+ [cytosol] | several | - | WP_047977989.1 | -
N-Acetyl-D-glucosamine(anhydrous)N-Acetylmuramyl-tetrapeptide amidase | N-Acetyl-D-glucosamine(anhydrous)N-Acetylmuramyl-tetrapeptide + H2O -> L-alanine-D-glutamate-meso-2,6-diaminoheptanedioate-D-alanine + N-Acetyl-D-glucosamine(anhydrous)N-Acetylmuramic acid | cytosol | - | WP_047976401.1 | -
N-Acetyl-D-glucosamine(anhydrous)N-Acetylmuramyl-tetrapeptide beta -1,4-N-acetylglucosaminidase | N-Acetyl-D-glucosamine(anhydrous)N-Acetylmuramyl-tetrapeptide + H2O -> N-Acetyl-D-glucosamine + 1,6-anhydrous-N-Acetylmuramyl-tetrapeptide | cytosol | - | WP_047975922.1 | -
Anhydrous-N-Acetylmuramyl-tetrapeptide amidase | 1,6-anhydrous-N-Acetylmuramyl-tetrapeptide + H2O -> L-alanine-D-glutamate-meso-2,6-diaminoheptanedioate-D-alanine + 1,6-anhydrous-N-Acetylmuramate | cytosol | - | WP_047976401.1 | -
Murein D,D-endopeptidase (murein4px4p) (periplasm) | H2O + Two disacharide linked murein units, tetrapeptide corsslinked tetrapeptide (A2pm->D-ala) (middle of chain) -> Two linked disacharide tetrapeptide murein units (uncrosslinked, middle of chain) | periplasm | - | WP_047977298.1 or WP_047977914.1 | -
Murein lytic transglycosylase (murein4p4p) (periplasm) | Two linked disacharide tetrapeptide murein units (uncrosslinked, middle of chain) -> 2 N-Acetyl-D-glucosamine(anhydrous)N-Acetylmuramyl-tetrapeptide | periplasm | - | WP_047976199.1 or WP_047976568.1 or WP_047977560.1 or WP_047977663.1 or WP_047977950.1 | -
Murein L,D-endopeptidase (murein5px3p) (periplasm) | H2O + Two disacharide linked murein units, pentapeptide corsslinked tripeptide (A2pm->A2pm) (middle of chain) -> Two linked disacharide pentapeptide and tripeptide murein units (uncrosslinked, middle of chain) | periplasm | - | WP_047975799.1 or WP_047975946.1 or WP_047977410.1 or WP_047977722.1 or WP_084724246.1 | -
Murein lytic transglycosylase (murein4p3p) (periplasm) | Two linked disacharide tetrapeptide and tripeptide murein units (uncrosslinked, middle of chain) -> N-Acetyl-D-glucosamine(anhydrous)N-Acetylmuramyl-tripeptide + N-Acetyl-D-glucosamine(anhydrous)N-Acetylmuramyl-tetrapeptide | periplasm | - | WP_047976199.1 or WP_047976568.1 or WP_047977560.1 or WP_047977663.1 or WP_047977950.1 | -
N-Acetyl-D-glucosamine(anhydrous)N-Acetylmuramyl-tripeptide amidase (periplasm) | N-Acetyl-D-glucosamine(anhydrous)N-Acetylmuramyl-tripeptide + H2O -> L-alanine-D-glutamate-meso-2,6-diaminoheptanedioate + N-Acetyl-D-glucosamine(anhydrous)N-Acetylmuramic acid | periplasm | - | WP_047976871.1 | -
Tripeptide (LalaDgluMdap) transport via ABC system (periplasm) | ATP [cytosol] + H2O [cytosol] + L-alanine-D-glutamate-meso-2,6-diaminoheptanedioate [periplasm] -> L-alanine-D-glutamate-meso-2,6-diaminoheptanedioate [cytosol] + ADP [cytosol] + H+ [cytosol] + Phosphate [cytosol] | several | - | WP_047976408.1 and WP_047976409.1 and WP_047977136.1 and WP_047977137.1 and WP_053067756.1 | -
UDP-N-acetylmuramate:L-alanyl-gamma-D-glutamyl-meso-diaminopimelate ligase | L-alanine-D-glutamate-meso-2,6-diaminoheptanedioate + ATP + UDP-N-acetylmuramate -> ADP + H+ + Phosphate + UDP-N-acetylmuramoyl-L-alanyl-D-gamma-glutamyl-meso-2,6-diaminopimelate | cytosol | - | WP_047976327.1 | -
GlcNAc-anhMurNAc tripeptide transport in via proton symport (periplasm) | N-Acetyl-D-glucosamine(anhydrous)N-Acetylmuramyl-tripeptide [periplasm] + H+ [periplasm] -> N-Acetyl-D-glucosamine(anhydrous)N-Acetylmuramyl-tripeptide [cytosol] + H+ [cytosol] | several | - | WP_047977989.1 | -
N-Acetyl-D-glucosamine(anhydrous)N-Acetylmuramyl-tripeptide amidase | N-Acetyl-D-glucosamine(anhydrous)N-Acetylmuramyl-tripeptide + H2O -> L-alanine-D-glutamate-meso-2,6-diaminoheptanedioate + N-Acetyl-D-glucosamine(anhydrous)N-Acetylmuramic acid | cytosol | - | WP_047976401.1 | -
N-Acetyl-D-glucosamine(anhydrous)N-Acetylmuramyl-tripeptide beta -1,4-N-acetylglucosaminidase | N-Acetyl-D-glucosamine(anhydrous)N-Acetylmuramyl-tripeptide + H2O -> N-Acetyl-D-glucosamine + 1,6-anhydrous-N-Acetylmuramyl-tripeptide | cytosol | - | WP_047975922.1 | -
Anhydrous-N-Acetylmuramyl-tripeptide amidase | 1,6-anhydrous-N-Acetylmuramyl-tripeptide + H2O -> L-alanine-D-glutamate-meso-2,6-diaminoheptanedioate + 1,6-anhydrous-N-Acetylmuramate | cytosol | - | WP_047976401.1 | -
Murein lytic transglycosylase (murein3p3p) (periplasm) | Two linked disacharide tripeptide murein units (uncrosslinked, middle of chain) -> 2 N-Acetyl-D-glucosamine(anhydrous)N-Acetylmuramyl-tripeptide | periplasm | - | WP_047976199.1 or WP_047976568.1 or WP_047977560.1 or WP_047977663.1 or WP_047977950.1 | -

Subsystem: Murein Recycling